A KEGG organism pathway
Organism: Pseudoduganella plicata (Prokaryotes > Bacteria > Betaproteobacteria > Pseudoduganella)
The steps and any description are KEGG's general ones. This genome's genes are matched to them by orthology.

Genes
* E1742_26010: peptidyl-prolyl cis-trans isomerase [K03767; EC 5.2.1.8]

Name of this pathway: Viral life cycle - HIV-1 - Pseudoduganella plicata
KEGG pathway mpli03250
Class: Genetic Information Processing > Information processing in viruses
